CTP biosynthesis via salvage pathway in Neobacillus cucumis

Class: Pyrimidine metabolism. Proteins placed by automatic annotation (unreviewed entries).

Sub-pathway: CTP from cytidine
Step 1 of 3: uridine/cytidine kinase (EC 2.7.1.48). Genes: udk (CVD27_26120, A0A2N5H6U0)
  cytidine + ATP = CMP + ADP + H(+) [RHEA:24674]
  uridine + ATP = UMP + ADP + H(+) [RHEA:16825]
